MapMan bin: Coenzyme metabolism > chlorophyll metabolism > chlorophyll biosynthesis > Mg-protoporphyrin IX monomethylester cyclase complex > scaffolding component LCAA
Species: Manihot esculenta
Database: MapMan bin assignment (MapMan store resource 540)
Identifier: 7.13.1.3.2
Parent bin: Coenzyme metabolism > chlorophyll metabolism > chlorophyll biosynthesis > Mg-protoporphyrin IX monomethylester cyclase complex

Genes assigned to this bin (5):
- LOC110602632 (ycf54-like protein)
- LOC110605783 (uncharacterized LOC110605783)
- manes.02g209400
- manes.s049800
- manes.s074000
